Lipid metabolism > fatty acid biosynthesis > mitochondrial fatty acid synthase (mtFAS) system > hydroxyacyl-ACP dehydratase (mtHD)
Carica papaya, MapMan bin assignment (PLAZA 5.0)

Identifier: 5.1.5.6
Parent bin: Lipid metabolism > fatty acid biosynthesis > mitochondrial fatty acid synthase (mtFAS) system

Genes assigned to this bin (1):
- Cpa.g.sc139.69
